queuosine biosynthesis II (queuine salvage)

Organism: Brachypodium distachyon
Source: BrachypodiumCyc table of 20230103 (computationally predicted pathway/genome database)

Identifier: PWY-8105
Pathway class: Queuosine Biosynthesis and Salvage
Evidence in the reference record: computational

Steps:
1. queuine + a guanine34 in tRNA => a queuosine34 in tRNA + guanine (EC 2.4.2.64; QUEUOSINE-TRNA-RIBOSYLTRANSFERASE-RXN)
   enzyme: Bradi3g17770.4.p, encoded by Bradi3g17770
   enzyme: Bradi4g32720.1.p, encoded by Bradi4g32720

Genes (2): Bradi3g17770, Bradi4g32720
